Pathway: Ascorbate and aldarate metabolism - Alloacidobacterium dinghuense
KEGG pathway adin00053
Organism: Alloacidobacterium dinghuense (Prokaryotes > Bacteria > Acidobacteriota > Alloacidobacterium)
The steps and any description are KEGG's general ones. This genome's genes are matched to them by orthology.
Class: Metabolism > Carbohydrate metabolism

## Reactions
- UDP-glucose => UDP-glucuronate. UDP-glucose + H2O + 2 NAD+ <=> UDP-glucuronate + 2 NADH + 2 H+ (R00286, EC 1.1.1.22). Catalysed by UDPglucose 6-dehydrogenase: H7849_07840.
- D-Glucuronate <=> L-Gulonate. L-Gulonate + NADP+ <=> D-Glucuronate + NADPH + H+ (R01481, EC 1.1.1.2). Catalysed by alcohol dehydrogenase (NADP+): H7849_22980.
- L-Gulonate <=> L-Gulono-1,4-lactone. L-Gulono-1,4-lactone + H2O <=> L-Gulonate (R02933, EC 3.1.1.17). Catalysed by gluconolactonase: H7849_14590, H7849_15365, H7849_15685.
- L-Ribulose 5-phosphate <=> D-Xylulose 5-phosphate (R05850, EC 5.1.3.4). Catalysed by L-ribulose-5-phosphate 4-epimerase: H7849_01305.
- myo-Inositol => D-Glucuronate. myo-Inositol + Oxygen <=> D-Glucuronate + H2O (R01184, EC 1.13.99.1). Catalysed by inositol oxygenase: H7849_26025.
- GDP-mannose <=> GDP-L-galactose (R00889, EC 5.1.3.18). Catalysed by GDP-D-mannose 3', 5'-epimerase: H7849_07845.
- D-Glucuronolactone <=> D-Glucarate. D-Glucuronolactone + NAD+ + 2 H2O <=> D-Glucarate + NADH + H+ (R02957, EC 1.2.1.3). Catalysed by aldehyde dehydrogenase (NAD+): H7849_11670, H7849_20950, H7849_23385.
- 2,5-Dioxopentanoate <=> 2-Oxoglutarate. 2,5-Dioxopentanoate + NADP+ + H2O <=> 2-Oxoglutarate + NADPH + H+ (R00264, EC 1.2.1.26, 1.2.1.3). Catalysed by aldehyde dehydrogenase (NAD+): H7849_11670, H7849_20950, H7849_23385; 2,5-dioxopentanoate dehydrogenase: H7849_06190.
- L-Lyxonate => 2-Dehydro-3-deoxy-L-arabinonate. L-Lyxonate <=> 2-Dehydro-3-deoxy-L-arabinonate + H2O (R12761, EC 4.2.1.176). Catalysed by L-lyxonate dehydratase: H7849_06235.
- GDP-mannose <=> GDP-L-gulose (R07672, EC 5.1.3.18). Catalysed by GDP-D-mannose 3', 5'-epimerase: H7849_07845.
- GDP-L-gulose <=> GDP-L-galactose (R07673, EC 5.1.3.-). Catalysed by GDP-D-mannose 3', 5'-epimerase: H7849_07845.
- 2-Dehydro-3-deoxy-D-xylonate <=> 2,5-Dioxopentanoate. 2-Dehydro-3-deoxy-D-xylonate <=> 2,5-Dioxopentanoate + H2O (R09186, EC 4.2.1.141). Catalysed by 2-dehydro-3-deoxy-D-arabinonate dehydratase: H7849_17970.
